Organism: Zea mays
Source: MapMan bin assignment (MapMan store resource 537)

Genes assigned to this bin (3):
- LOC100193683 (proteasome subunit alpha type)
- Zm00001d017338
- Zm00001d051211

MapMan bin: Protein homeostasis > ubiquitin-proteasome system > 26S proteasome > 20S core particle > alpha-type components > component alpha type-2
Identifier: 19.2.5.1.1.2
Parent bin: Protein homeostasis > ubiquitin-proteasome system > 26S proteasome > 20S core particle > alpha-type components
